Ectoine biosynthesis in Methylophaga lonarensis MPL

Class: Amine and polyamine biosynthesis. Proteins placed by automatic annotation (unreviewed entries).

Sub-pathway: L-ectoine from L-aspartate 4-semialdehyde
Step 1 of 3: diaminobutyrate--2-oxoglutarate transaminase (EC 2.6.1.76). Genes: MPL1_09582 (M7NUY7)
  L-2,4-diaminobutanoate + 2-oxoglutarate = L-aspartate 4-semialdehyde + L-glutamate [RHEA:11160]
Step 2 of 3: diaminobutyrate acetyltransferase (EC 2.3.1.178). Genes: ectA (MPL1_09587, M7PQ55)
  L-2,4-diaminobutanoate + acetyl-CoA = (2S)-4-acetamido-2-aminobutanoate + CoA + H(+) [RHEA:16901]
Step 3 of 3: ectoine synthase (EC 4.2.1.108). Genes: ectC (MPL1_09577, M7NZD2)
  (2S)-4-acetamido-2-aminobutanoate = L-ectoine + H2O [RHEA:17281]
